A KEGG organism pathway
Organism: Mucisphaera calidilacus (Prokaryotes > Bacteria > Planctomycetota > Mucisphaera)
Derived from the reference map by orthology, which does not show that the pathway is active here.

Reactions
- UDP-N-acetyl-alpha-D-glucosamine => UDP-N-acetyl-3-(1-carboxyvinyl)-D-glucosamine. Phosphoenolpyruvate + UDP-N-acetyl-alpha-D-glucosamine <=> UDP-N-acetyl-3-(1-carboxyvinyl)-D-glucosamine + Orthophosphate (R00660, EC 2.5.1.7). Catalysed by UDP-N-acetylglucosamine 1-carboxyvinyltransferase: murA (Pan265_27750).
- UDP-N-acetyl-3-(1-carboxyvinyl)-D-glucosamine => UDP-N-acetylmuramate. UDP-N-acetylmuramate + NAD+ <=> UDP-N-acetyl-3-(1-carboxyvinyl)-D-glucosamine + NADH + H+ (R03191, EC 1.3.1.98). Catalysed by UDP-N-acetylmuramate dehydrogenase: murB (Pan265_01140).
- UDP-N-acetylmuramate => UDP-N-acetylmuramoyl-L-alanine. ATP + UDP-N-acetylmuramate + L-Alanine <=> ADP + Orthophosphate + UDP-N-acetylmuramoyl-L-alanine (R03193, EC 6.3.2.8). Catalysed by UDP-N-acetylmuramate--alanine ligase: murC (Pan265_24710).
- UDP-N-acetylmuramoyl-L-alanine => UDP-N-acetylmuramoyl-L-alanyl-D-glutamate. ATP + UDP-N-acetylmuramoyl-L-alanine + D-Glutamate <=> ADP + Orthophosphate + UDP-N-acetylmuramoyl-L-alanyl-D-glutamate (R02783, EC 6.3.2.9). Catalysed by UDP-N-acetylmuramoylalanine--D-glutamate ligase: murD (Pan265_00920).
- UDP-N-acetylmuramoyl-L-alanyl-gamma-D-glutamyl-L-lysine + D-Alanyl-D-alanine => UDPMurNAc(oyl-L-Ala-D-gamma-Glu-L-Lys-D-Ala-D-Ala). ATP + UDP-N-acetylmuramoyl-L-alanyl-gamma-D-glutamyl-L-lysine + D-Alanyl-D-alanine <=> ADP + Orthophosphate + UDPMurNAc(oyl-L-Ala-D-gamma-Glu-L-Lys-D-Ala-D-Ala) (R04573, EC 6.3.2.10). Catalysed by UDP-N-acetylmuramoyl-tripeptide--D-alanyl-D-alanine ligase: murF (Pan265_26590).
- UDPMurNAc(oyl-L-Ala-D-gamma-Glu-L-Lys-D-Ala-D-Ala) + di-trans,poly-cis-Undecaprenyl phosphate => MurAc(oyl-L-Ala-D-gamma-Glu-L-Lys-D-Ala-D-Ala)-diphospho-undecaprenol. UDPMurNAc(oyl-L-Ala-D-gamma-Glu-L-Lys-D-Ala-D-Ala) + di-trans,poly-cis-Undecaprenyl phosphate <=> UMP + MurAc(oyl-L-Ala-D-gamma-Glu-L-Lys-D-Ala-D-Ala)-diphospho-undecaprenol (R05629, EC 2.7.8.13). Catalysed by phospho-N-acetylmuramoyl-pentapeptide-transferase: mraY (Pan265_26580).
- MurAc(oyl-L-Ala-D-gamma-Glu-L-Lys-D-Ala-D-Ala)-diphospho-undecaprenol => Undecaprenyl-diphospho-N-acetylmuramoyl-(N-acetylglucosamine)-L-alanyl-gamma-D-glutamyl-L-lysyl-D-alanyl-D-alanine. MurAc(oyl-L-Ala-D-gamma-Glu-L-Lys-D-Ala-D-Ala)-diphospho-undecaprenol + UDP-N-acetyl-alpha-D-glucosamine <=> Undecaprenyl-diphospho-N-acetylmuramoyl-(N-acetylglucosamine)-L-alanyl-gamma-D-glutamyl-L-lysyl-D-alanyl-D-alanine + UDP (R05662, EC 2.4.1.227). Catalysed by UDP-N-acetylglucosamine--N-acetylmuramyl-(pentapeptide) pyrophosphoryl-undecaprenol N-acetylglucosamine transferase: murG (Pan265_22400).
- UDP-N-acetylmuramoyl-L-alanyl-D-glutamate => UDP-N-acetylmuramoyl-L-alanyl-gamma-D-glutamyl-meso-2,6-diaminopimelate. ATP + UDP-N-acetylmuramoyl-L-alanyl-D-glutamate + meso-2,6-Diaminoheptanedioate <=> ADP + Orthophosphate + UDP-N-acetylmuramoyl-L-alanyl-gamma-D-glutamyl-meso-2,6-diaminopimelate (R02788, EC 6.3.2.13). Catalysed by UDP-N-acetylmuramoyl-L-alanyl-D-glutamate--2,6-diaminopimelate ligase: murE (Pan265_26600).
- UDP-N-acetylmuramoyl-L-alanyl-gamma-D-glutamyl-meso-2,6-diaminopimelate + D-Alanyl-D-alanine => UDP-N-acetylmuramoyl-L-alanyl-D-glutamyl-6-carboxy-L-lysyl-D-alanyl-D-alanine. ATP + UDP-N-acetylmuramoyl-L-alanyl-gamma-D-glutamyl-meso-2,6-diaminopimelate + D-Alanyl-D-alanine <=> ADP + Orthophosphate + UDP-N-acetylmuramoyl-L-alanyl-D-glutamyl-6-carboxy-L-lysyl-D-alanyl-D-alanine (R04617, EC 6.3.2.10). Catalysed by UDP-N-acetylmuramoyl-tripeptide--D-alanyl-D-alanine ligase: murF.
- UDP-N-acetylmuramoyl-L-alanyl-D-glutamyl-6-carboxy-L-lysyl-D-alanyl-D-alanine + di-trans,poly-cis-Undecaprenyl phosphate => Undecaprenyl-diphospho-N-acetylmuramoyl-L-alanyl-D-glutamyl-meso-2,6-diaminopimeloyl-D-alanyl-D-alanine. UDP-N-acetylmuramoyl-L-alanyl-D-glutamyl-6-carboxy-L-lysyl-D-alanyl-D-alanine + di-trans,poly-cis-Undecaprenyl phosphate <=> UMP + Undecaprenyl-diphospho-N-acetylmuramoyl-L-alanyl-D-glutamyl-meso-2,6-diaminopimeloyl-D-alanyl-D-alanine (R05630, EC 2.7.8.13). Catalysed by phospho-N-acetylmuramoyl-pentapeptide-transferase: mraY.
- Undecaprenyl-diphospho-N-acetylmuramoyl-L-alanyl-D-glutamyl-meso-2,6-diaminopimeloyl-D-alanyl-D-alanine => Undecaprenyl-diphospho-N-acetylmuramoyl-(N-acetylglucosamine)-L-alanyl-D-glutamyl-meso-2,6-diaminopimeloyl-D-alanyl-D-alanine. Undecaprenyl-diphospho-N-acetylmuramoyl-L-alanyl-D-glutamyl-meso-2,6-diaminopimeloyl-D-alanyl-D-alanine + UDP-N-acetyl-alpha-D-glucosamine <=> Undecaprenyl-diphospho-N-acetylmuramoyl-(N-acetylglucosamine)-L-alanyl-D-glutamyl-meso-2,6-diaminopimeloyl-D-alanyl-D-alanine + UDP (R05032, EC 2.4.1.227). Catalysed by UDP-N-acetylglucosamine--N-acetylmuramyl-(pentapeptide) pyrophosphoryl-undecaprenol N-acetylglucosamine transferase: murG.
- UDP-N-acetyl-3-(1-carboxyvinyl)-D-glucosamine => UDP-N-acetylmuramate. UDP-N-acetylmuramate + NADP+ <=> UDP-N-acetyl-3-(1-carboxyvinyl)-D-glucosamine + NADPH + H+ (R03192, EC 1.3.1.98). Catalysed by UDP-N-acetylmuramate dehydrogenase: murB.
- D-Alanine <=> D-Alanyl-D-alanine. ATP + 2 D-Alanine <=> ADP + Orthophosphate + D-Alanyl-D-alanine (R01150, EC 6.3.2.4). Catalysed by D-alanine-D-alanine ligase: ddl (Pan265_28410).
- di-trans,poly-cis-Undecaprenol => di-trans,poly-cis-Undecaprenyl phosphate. ATP + di-trans,poly-cis-Undecaprenol <=> ADP + di-trans,poly-cis-Undecaprenyl phosphate (R05626, EC 2.7.1.66). Catalysed by undecaprenol kinase: dgkA (Pan265_22480).
- trans,trans-Farnesyl diphosphate => di-trans,poly-cis-Undecaprenyl diphosphate. trans,trans-Farnesyl diphosphate + 8 Isopentenyl diphosphate <=> di-trans,poly-cis-Undecaprenyl diphosphate + 8 Diphosphate (R06447, EC 2.5.1.31). Catalysed by undecaprenyl diphosphate synthase: Pan265_10070.
- di-trans,poly-cis-Undecaprenyl diphosphate => di-trans,poly-cis-Undecaprenyl phosphate. di-trans,poly-cis-Undecaprenyl diphosphate + H2O <=> di-trans,poly-cis-Undecaprenyl phosphate + Orthophosphate (R05627, EC 3.6.1.27). Catalysed by undecaprenyl-diphosphatase: uppP (Pan265_17770).

Other genes on the map
- spoVD (Pan265_15210): Stage V sporulation protein D [K05515; EC 3.4.16.4]
- ftsI (Pan265_08370): Peptidoglycan D,D-transpeptidase FtsI [K03587; EC 3.4.16.4]
- dacC (Pan265_11750): D-alanyl-D-alanine carboxypeptidase DacC precursor [K07259; EC 3.4.16.4, 3.4.21.-]
- dac_1 (Pan265_11760): D-alanyl-D-alanine carboxypeptidase precursor [K07259; EC 3.4.16.4, 3.4.21.-]
- dac_2 (Pan265_27990): D-alanyl-D-alanine carboxypeptidase precursor [K07259; EC 3.4.16.4, 3.4.21.-]
- dacB (Pan265_28190): D-alanyl-D-alanine carboxypeptidase DacB precursor [K07259; EC 3.4.16.4, 3.4.21.-]

This pathway is Peptidoglycan biosynthesis - Mucisphaera calidilacus.
KEGG pathway mcad00550
Class: Metabolism > Glycan biosynthesis and metabolism

Peptidoglycan is a macromolecule made of long aminosugar strands cross-linked by short peptides. It forms the cell wall in bacteria surrounding the cytoplasmic membrane. The glycan strands are typically comprised of repeating N-acetylglucosamine (GlcNAc) and N-acetylmuramic acid (MurNAc) disaccharides. Each MurNAc is linked to a peptide of three to five amino acid residues. Disaccharide subunits are first assembled on the cytoplasmic side of the bacterial membrane on a polyisoprenoid anchor (lipid I and II). Polymerization of disaccharide subunits by transglycosylases and cross-linking of glycan strands by transpeptidases occur on the other side of the membrane. Bacterial cell wall biosynthesis inhibitors form a major class of antibiotics.
